salicylate biosynthesis I

Organism: Populus trichocarpa
Source: PoplarCyc Gramene table (computationally predicted pathway/genome database)

Identifier: PWY-6406
Synonyms: salicylic acid biosynthesis
Pathway class: Salicylate Biosynthesis
Linked pathways: salicylate -> volatile benzenoid biosynthesis I (ester formation)
Evidence in the reference record: experimental
References: PMID 18451262, 11734859

Summary (from the reference record of this pathway):
Salicylate is an aromatic compound that is is common throughout the plant kingdom and is also found in some bacteria. Several bacterial genera utilize salicylate as a building block for low-molecular-weight organic Fe3+ chelators (siderophores), such as yersiniabactin in Yersinia pestis and Yersinia enterocolitica, pyochelin in Pseudomonas aeruginosa, and mycobactin in Mycobacterium tuberculosis. In bacteria salicylate is derived from chorismate in two steps, via isochorismate, as described in this pathway. Salicylate is also important in plants, where it induces flowering and is involved in resistance against pathogen infection through the systematic acquired resistance mechanism [PMID 15283665, 12873532]. While plants can make salicylate in more than one pathway (see salicylate biosynthesis II), genetic studies in Arabidopsis have shown that the bulk of salicylate is produced from chorismate [PMID 11734859]. In poplar, in contrast, it appears that the majority of salicylate is produced from the phenylpropanoid pathway [PMID 19996170, 16945088] (see salicylate biosynthesis II), however, an ICS enzyme from poplar is capable of increased SA production in Arabidopsis mutants that have reduced SA biosynthesis [PMID 19996170].

Steps:
1. chorismate => isochorismate (EC 5.4.4.2; ISOCHORSYN-RXN)
   enzyme: isochorismate synthase, encoded by G4FS-8, GDPS-45595, JGI-422972
2. isochorismate => salicylate + pyruvate (EC 4.2.99.21; RXN-1981)
   no enzyme is linked to this step in the database

Genes (3): G4FS-8, GDPS-45595, JGI-422972
